Homologous recombination - Kwoniella mangroviensis
KEGG pathway kmg03440
Organism: Kwoniella mangroviensis (Eukaryotes > Fungi > Basidiomycetes > Tremellomycetes)
Derived from the reference map by orthology, which does not show that the pathway is active here.
Class: Genetic Information Processing > Replication and repair

Interactions and regulation (reference wiring, genes placed by orthology):
* Key: -> activation, -| inhibition, => induced expression, =| repressed expression, --- binding, -+- dissociation, ..> indirect effect, -/- lost interaction, ... state change.
* I203_101758 --- I203_103002
* I203_102474 --- I203_101712

Genes:
* I203_108500 (30165209): DNA replication licensing factor MCM5 [K02209; EC 5.6.2.3]
* I203_100365 (30165577): DNA replication licensing factor MCM7 [K02210; EC 5.6.2.3]
* I203_100205 (30165736): DNA replication licensing factor MCM4 [K02212; EC 5.6.2.3]
* I203_102885 (30163672): serine/threonine-protein kinase CHEK1 [K02216; EC 2.7.11.1]
* I203_106010 (30164301): DNA polymerase delta subunit 1 [K02327; EC 2.7.7.7]
* I203_107939 (30164646): DNA polymerase delta subunit 2 [K02328]
* I203_105022 (30159846): DNA replication licensing factor MCM2 [K02540; EC 5.6.2.3]
* I203_104422 (30160444): DNA replication licensing factor MCM3 [K02541; EC 5.6.2.3]
* I203_108414 (30165122): DNA replication licensing factor MCM6 [K02542; EC 5.6.2.3]
* I203_108513 (30165222): cell cycle checkpoint protein [K02830; EC 3.1.11.2]
* I203_107266 (30161826): DNA topoisomerase III [K03165; EC 5.6.2.1]
* I203_101819 (30167199): DNA polymerase delta subunit 3 [K03504]
* I203_100961 (30162415): DNA polymerase delta subunit 4 [K03505]
* I203_101361 (30162812): ATP-dependent DNA helicase UvrD/PcrA/SRS2 [K03657; EC 5.6.2.4]
* I203_100533 (30166920): DNA repair protein RAD51 [K04482]
* I203_106346 (30167436): DNA repair protein RAD51 [K04482]
* I203_100054 (30167796): serine-protein kinase ATM [K04728; EC 2.7.11.1]
* I203_104472 (30160397): serine/threonine-protein kinase ATR [K06640; EC 2.7.11.1]
* I203_108408 (30165116): cell cycle checkpoint protein [K06662]
* I203_102281 (30163295): replication factor A1 [K07466]
* I203_104632 (30160234): DNA mismatch repair protein MLH1 [K08734]
* I203_105748 (30161373): DNA mismatch repair protein MSH6 [K08737]
* I203_102474 (30166404): breast cancer 2 susceptibility protein [K08775]
* I203_108343 (30165049): crossover junction endonuclease MUS81 [K08991; EC 3.1.22.-]
* I203_104577 (30160291): ubiquitin-conjugating enzyme E2 N [K10580; EC 2.3.2.23]
* I203_100899 (30162352): E3 ubiquitin-protein ligase RAD18 [K10627; EC 2.3.2.27]
* I203_100088 (30167763): ubiquitin-conjugating enzyme E2 variant [K10704]
* I203_102038 (30163046): replication factor A2 [K10739]
* I203_108206 (30164913): replication factor A3 [K10740]
* I203_104553 (30160315): DNA replication ATP-dependent helicase/nuclease Dna2 [K10742; EC 5.6.2.3, 3.1.-.-]
* I203_107864 (30167984): exonuclease 1 [K10746; EC 3.1.-.-]
* I203_103417 (30165936): DNA ligase 1 [K10747; EC 6.5.1.1, 6.5.1.6, 6.5.1.7]
* I203_103002 (30163792): double-strand break repair protein MRE11 [K10865]
* I203_101758 (30167138): DNA repair protein RAD50 [K10866; EC 3.6.-.-]
* I203_103978 (30166096): RAD51-like protein 2 [K10870]
* I203_107938 (30164645): DNA repair and recombination protein RAD52 [K10873]
* I203_102216 (30163226): DNA repair and recombination protein RAD54 and RAD54-like protein [K10875; EC 5.6.2.-]
* I203_106423 (30167512): DNA repair and recombination protein RAD54B [K10877; EC 5.6.2.-]
* I203_101712 (30167091): 26 proteasome complex subunit DSS1 [K10881]
* I203_108047 (30164754): bloom syndrome protein [K10901; EC 5.6.2.4]
* I203_106397 (30167486): bloom syndrome protein [K10901; EC 5.6.2.4]
* I203_105798 (30161423): HUS1 checkpoint protein [K10903]
* I203_105917 (30161538): DNA repair protein RAD57 [K10958]
* I203_104783 (30160087): RecQ-mediated genome instability protein 1 [K10990]
* I203_102968 (30163758): cell cycle checkpoint control protein RAD9A [K10994; EC 3.1.11.2]
* I203_105854 (30161478): histone H2A [K11251]
* I203_107872 (30167992): histone H2A [K11251]
* I203_107874 (30167994): histone H2A [K11251]
* I203_107212 (30161773): sister chromatid cohesion protein PDS5 [K11267]
* I203_101339 (30162790): histone H1/5 [K11275]
* I203_103955 (30166074): structure-specific endonuclease subunit SLX1 [K15078; EC 3.6.1.-]
* I203_100502 (30166889): ATP-dependent DNA helicase PIF1 [K15255; EC 5.6.2.3]
* I203_103061 (30167380): ATP-dependent DNA helicase PIF1 [K15255; EC 5.6.2.3]
* I203_108030 (30164737): holliday junction resolvase GEN1/YEN1 [K15338; EC 3.1.-.-]
* I203_102280 (30163294): E3 SUMO-protein ligase NSE2 [K22756; EC 2.3.2.-]
* I203_102333 (30166264): structural maintenance of chromosomes protein 5 [K22803]
* I203_102073 (30163081): structural maintenance of chromosomes protein 6 [K22804]
* I203_106304 (30164590): non-structural maintenance of chromosomes element 1 [K22817; EC 2.3.2.27]
* I203_103003 (30163793): non-structural maintenance of chromosomes element 4 [K22825]
